21-alpha-hydroxylase deficiency pathway
Canis lupus familiaris, Rat Genome Database Pathway Ontology annotations

A form of congenital hyperplasia resulting from defects in the CYP21A2 gene.

Identifier: PW:0002167
Parent terms: is a congenital adrenal hyperplasia pathway
Evidence codes: ISO sequence orthology

Genes annotated directly: ISO from SMPDB (8):
- HSD3B2 (hydroxy-delta-5-steroid dehydrogenase, 3 beta- and steroid delta-isomerase 2)
- CYP21A2 (cytochrome P450c21)
- HSD11B2 (hydroxysteroid 11-beta dehydrogenase 2)
- AKR1D1 (aldo-keto reductase family 1 member D1)
- CYP11B1 (cytochrome P450 family 11 subfamily B member 1)
- HSD11B1 (hydroxysteroid 11-beta dehydrogenase 1)
- CYP17A1 (cytochrome P450 family 17 subfamily A member 1)
- CYP11A1 (cytochrome P450 family 11 subfamily A member 1)
